# Potri.001G133400 targets

Organism: Populus trichocarpa
Source: PlantRegMap
Method: promoter scan with the factor's binding motif, no further support

Genes with the motif in their promoter (320):
Potri.T056300, Potri.008G168700, Potri.014G112500, Potri.T014300, Potri.012G106600, Potri.019G044600, Potri.T165000, Potri.011G041400, Potri.018G138500, Potri.016G050600, Potri.005G036400, Potri.T157700, Potri.011G139400, Potri.017G052700, Potri.006G201300, Potri.004G056500, Potri.001G470600, Potri.017G053200, Potri.002G182100, Potri.006G087600, Potri.010G088100, Potri.004G177300, Potri.006G214600, Potri.010G116600, Potri.002G226100,
Potri.001G159200, Potri.004G056100, Potri.017G052800, Potri.001G426800, Potri.011G080500, Potri.T021400, Potri.016G030500, Potri.001G433800, Potri.004G126000, Potri.008G086800, Potri.006G061800, Potri.019G025900, Potri.008G112900, Potri.013G081700, Potri.005G119100, Potri.015G086500, Potri.018G075000, Potri.010G220100, Potri.005G025200, Potri.001G232500, Potri.011G140300, Potri.018G136700, Potri.005G061800, Potri.007G130700, Potri.004G210400,
Potri.006G220500, Potri.T033000, Potri.005G044100, Potri.008G006900, Potri.009G017100, Potri.003G129000, Potri.006G099200, Potri.003G035300, Potri.012G016400, Potri.019G032600, Potri.003G206800, Potri.019G026000, Potri.015G120800, Potri.008G013800, Potri.001G244000, Potri.001G381100, Potri.017G154400, Potri.013G036700, Potri.007G066400, Potri.001G361800, Potri.010G045700, Potri.017G074800, Potri.009G089600, Potri.002G071800, Potri.004G175300,
Potri.T147400, Potri.001G453200, Potri.001G307700, Potri.001G133400, Potri.T146700, Potri.001G346800, Potri.012G075500, Potri.T018700, Potri.001G424300, Potri.010G102100, Potri.011G155400, Potri.001G234400, Potri.001G282900, Potri.004G230200, Potri.010G055400, Potri.T027900, Potri.014G037200, Potri.019G106000, Potri.002G104300, Potri.009G073200, Potri.005G233400, Potri.002G017600, Potri.019G081600, Potri.012G084800, Potri.011G161600,
Potri.011G008300, Potri.007G142600, Potri.006G109600, Potri.002G031500, Potri.006G110700, Potri.019G026700, Potri.008G026400, Potri.T048000, Potri.002G054900, Potri.003G052300, Potri.007G099000, Potri.001G106000, Potri.004G006600, Potri.019G026500, Potri.005G058900, Potri.007G076700, Potri.019G083700, Potri.011G131800, Potri.011G009300, Potri.002G133600, Potri.011G109400, Potri.016G059200, Potri.005G212300, Potri.006G015500, Potri.009G077400,
Potri.T167500, Potri.015G101900, Potri.010G157000, Potri.008G136600, Potri.001G338100, Potri.004G109700, Potri.014G111400, Potri.007G068200, Potri.004G121200, Potri.015G098200, Potri.005G145600, Potri.005G185500, Potri.002G196200, Potri.006G066900, Potri.006G244700, Potri.011G004000, Potri.001G438900, Potri.009G066900, Potri.005G221900, Potri.010G184500, Potri.001G379500, Potri.014G146700, Potri.014G063000, Potri.019G109800, Potri.006G051800,
Potri.008G137600, Potri.004G014200, Potri.011G042800, Potri.015G077500, Potri.007G117100, Potri.004G141700, Potri.001G307100, Potri.004G235800, Potri.015G113500, Potri.001G231900, Potri.006G231600, Potri.010G061300, Potri.018G100800, Potri.019G105600, Potri.011G060700, Potri.008G129800, Potri.003G052200, Potri.006G245900, Potri.019G026200, Potri.006G103600, Potri.004G122400, Potri.007G135800, Potri.T031600, Potri.009G078100, Potri.005G075700,
Potri.001G429200, Potri.015G005300, Potri.013G060000, Potri.010G000300, Potri.010G150600, Potri.017G131100, Potri.002G076500, Potri.011G013100, Potri.005G176200, Potri.007G140600, Potri.001G390300, Potri.014G187100, Potri.007G003700, Potri.010G217000, Potri.012G071200, Potri.005G081800, Potri.T041100, Potri.004G024200, Potri.004G226200, Potri.003G079900, Potri.007G085600, Potri.002G148700, Potri.006G133300, Potri.017G107100, Potri.018G024500,
Potri.014G148700, Potri.002G227200, Potri.002G184500, Potri.005G052500, Potri.011G016400, Potri.004G205100, Potri.005G079600, Potri.001G425800, Potri.003G207600, Potri.001G047200, Potri.014G156600, Potri.010G055300, Potri.010G149700, Potri.T123200, Potri.002G036700, Potri.015G081200, Potri.009G152500, Potri.005G095400, Potri.017G151400, Potri.019G026400, Potri.001G282100, Potri.001G456200, Potri.017G145700, Potri.T018200, Potri.002G080300,
Potri.009G115000, Potri.013G003500, Potri.004G201800, Potri.001G366400, Potri.019G025800, Potri.001G458300, Potri.005G157300, Potri.002G095900, Potri.T168800, Potri.003G200000, Potri.014G095200, Potri.015G144200, Potri.017G140100, Potri.018G098900, Potri.011G023400, Potri.019G005100, Potri.016G027300, Potri.011G082800, Potri.001G102900, Potri.003G215500, Potri.017G068100, Potri.002G202800, Potri.008G057900, Potri.004G049300, Potri.018G072300,
Potri.003G216600, Potri.001G068000, Potri.002G184000, Potri.012G012200, Potri.008G136300, Potri.004G197400, Potri.007G138200, Potri.017G133700, Potri.015G015600, Potri.T147500, Potri.006G003000, Potri.016G133400, Potri.006G214800, Potri.005G086700, Potri.019G019600, Potri.014G114400, Potri.005G190200, Potri.005G049300, Potri.005G212200, Potri.004G231800, Potri.004G177700, Potri.001G439000, Potri.001G430000, Potri.T066000, Potri.001G272400,
Potri.009G144600, Potri.015G015500, Potri.003G030200, Potri.009G096900, Potri.003G059400, Potri.012G085500, Potri.001G432400, Potri.008G214300, Potri.010G035600, Potri.017G113500, Potri.011G137100, Potri.002G023300, Potri.011G075600, Potri.010G061500, Potri.002G032900, Potri.009G038800, Potri.013G131600, Potri.012G101500, Potri.005G067400, Potri.014G130600, Potri.001G376500, Potri.019G129100, Potri.003G040500, Potri.010G200500, Potri.006G017000,
Potri.004G177400, Potri.001G186700, Potri.019G085400, Potri.005G246800, Potri.006G030900, Potri.006G057900, Potri.011G126600, Potri.004G055100, Potri.017G100000, Potri.013G004000, Potri.008G110700, Potri.T002400, Potri.002G211700, Potri.011G046100, Potri.001G342400, Potri.005G246000, Potri.001G309600, Potri.014G176300, Potri.017G150700, Potri.019G085300
